UDP-N-acetyl-alpha-D-glucosamine biosynthesis in Brenneria rubrifaciens

Class: Nucleotide-sugar biosynthesis. Proteins placed by automatic annotation (unreviewed entries).

Sub-pathway: UDP-N-acetyl-alpha-D-glucosamine from N-acetyl-alpha-D-glucosamine 1-phosphate
Step 1 of 1: UDP-N-acetylglucosamine diphosphorylase (EC 2.7.7.23); glucosamine-1-phosphate N-acetyltransferase (EC 2.3.1.157). Genes: glmU (EH207_17810, A0A4P8QU49)
  N-acetyl-alpha-D-glucosamine 1-phosphate + UTP + H(+) = UDP-N-acetyl-alpha-D-glucosamine + diphosphate [RHEA:13509]
  alpha-D-glucosamine 1-phosphate + acetyl-CoA = N-acetyl-alpha-D-glucosamine 1-phosphate + CoA + H(+) [RHEA:13725]
